Organism: Seohaeicola zhoushanensis. Proteins placed by automatic annotation (unreviewed entries).

Sub-pathway: L-glutamate from L-proline
Step 2 of 2: L-glutamate gamma-semialdehyde dehydrogenase (EC 1.2.1.88); proline dehydrogenase (EC 1.5.5.2). Genes: putA (GCM10017056_26800, A0A8J3GZ30)
  L-glutamate 5-semialdehyde + NAD(+) + H2O = L-glutamate + NADH + 2 H(+) [RHEA:30235]
  L-proline + a quinone = (S)-1-pyrroline-5-carboxylate + a quinol + H(+) [RHEA:23784]

Pathway: L-proline degradation into L-glutamate (amino-acid degradation) in Seohaeicola zhoushanensis.
